Secondary metabolism > terpenoids > terpene biosynthesis > triterpenoid synthase
Physcomitrium patens, MapMan bin assignment (PLAZA 5.0)

Identifier: 9.1.4.3
Parent bin: Secondary metabolism > terpenoids > terpene biosynthesis

Genes assigned to this bin (1):
- LOC112295262 (cycloartenol synthase)
